Aromatic Compound degradation in Nitrosococcus halophilus Nc 4
Subsystem of EMBL GEMs Nitrosococcus halophilus Nc 4, a genome-scale metabolic model of Nitrosococcus halophilus Nc 4. It holds 3 reactions and 1 gene.
The model file names no subsystems; reactions are grouped by the subsystem or pathway that their identifiers have in BiGG, VMH, KEGG or MetaCyc, so a group may be only a fragment of its pathway.

1. Benzoylsuccinyl-CoA thiolase
   Coenzyme A + 4 H+ + O-Succinylbenzoyl-CoA <=> Succinyl-CoA + Benzoyl-CoA  (cytosol)

2. Succinyl:benzoate CoA transferase
   4 H+ + Succinyl-CoA + Benzoate <=> Succinate + Benzoyl-CoA  (cytosol)
   Genes: WP_013032604.1

3. Succinyl:4-hydroxybenzoate CoA transferase
   4-Hydroxybenzoate + Succinyl-CoA <=> Succinate + 4 hydroxybenoyl CoA  (cytosol)
   Genes: WP_013032604.1